# RNA processing > organelle machinery > pre-mRNA splicing > plastidial RNA splicing > group-II intron splicing > splicing factor (THA8)

Organism: Pisum sativum
Source: MapMan bin assignment (PLAZA 5.0)

Genes assigned to this bin (1):
- Psat7g211240

Identifier: 16.11.4.1.1.7
Parent bin: RNA processing > organelle machinery > pre-mRNA splicing > plastidial RNA splicing > group-II intron splicing
